KBase model GCF_000953015.1: genome-scale metabolic model of Candidatus Methylopumilus turicensis

The model has 839 reactions, 825 metabolites and 494 genes. Metabolites by compartment: cytosol 778, extracellular space 47.
The model file names no subsystems; reactions are grouped by the subsystem or pathway that their identifiers have in BiGG, VMH, KEGG or MetaCyc, so a group may be only a fragment of its pathway.

Subsystems (reactions, genes):
- Reactions with no subsystem: 198, 155
- Glycerophospholipid metabolism: 59, 12
- Exchange and demand reactions: 49, 0
- Purine metabolism: 36, 24
- Transport: 31, 11
- Fatty acid biosynthesis: 29, 11
- Pyrimidine metabolism: 26, 25
- Porphyrin and chlorophyll metabolism: 19, 11
- Phenylalanine, tyrosine and tryptophan biosynthesis: 19, 17
- Lipopolysaccharide biosynthesis: 18, 11
- Arginine and proline metabolism: 16, 13
- Glycine, serine and threonine metabolism: 16, 15
- Glycolysis / Gluconeogenesis: 15, 17
- Folate biosynthesis: 14, 8
- Ubiquinone and other terpenoid-quinone biosynthesis: 14, 9
- Cysteine and methionine metabolism: 12, 10
- Terpenoid backbone biosynthesis: 12, 8
- Pantothenate and CoA biosynthesis: 11, 9
- Histidine metabolism: 11, 13
- Pentose phosphate pathway: 11, 12
- Lipopolysaccharide Biosynthesis / Recycling: 10, 0
- Alanine, aspartate and glutamate metabolism: 9, 11
- Riboflavin metabolism: 9, 5
- Valine, leucine and isoleucine biosynthesis: 9, 7
- Citrate cycle (TCA cycle): 8, 7
- Nicotinate and nicotinamide metabolism: 8, 6
- Inorganic Ion Transport and Metabolism: 8, 10
- Lysine biosynthesis: 8, 5
- Peptidoglycan biosynthesis: 7, 4
- Vitamin B6 metabolism: 6, 6
- Thiamine metabolism: 6, 5
- Propanoate metabolism: 6, 6
- Amino sugar and nucleotide sugar metabolism: 6, 7
- Cofactor and Prosthetic Group Biosynthesis: 5, 6
- Fructose and mannose metabolism: 5, 5
- Streptomycin biosynthesis: 5, 5
- Oxidative Phosphorylation: 5, 6
- One carbon pool by folate: 5, 3
- Glutathione metabolism: 4, 4
- Pyruvate metabolism: 4, 5
- Methane metabolism: 4, 4
- Glyoxylate and dicarboxylate metabolism: 4, 4
- Carotenoid biosynthesis: 3, 3
- Transport, Inner Membrane: 3, 2
- Sulfur metabolism: 3, 2
- Valine, leucine and isoleucine degradation: 3, 1
- Citric Acid Cycle: 3, 3
- D-Glutamine and D-glutamate metabolism: 3, 3
- Biotin metabolism: 3, 3
- beta-Alanine metabolism: 3, 3
- Lysine degradation: 2, 1
- Lipid A-core biosynthesis (E. coli K-12): 2, 2
- Transport, Vacuolar: 2, 1
- Inositol phosphate metabolism: 2, 1
- superpathway of chorismate metabolism: 2, 1
- adenosylcobalamin biosynthesis II (aerobic): 2, 1
- D-Alanine metabolism: 2, 1
- aerobic respiration I (cytochrome c): 2, 3
- Glycerolipid metabolism: 2, 2
- Caffeine metabolism: 2, 0
- Biosynthesis of siderophore group nonribosomal peptides: 1, 1
- Cysteine Metabolism: 1, 2
- superpathway of (Kdo)2-lipid A biosynthesis: 1, 1
- (aminomethyl)phosphonate degradation: 1, 1
- Purine and Pyrimidine Biosynthesis: 1, 1
- Teichoic acid biosynthesis: 1, 2
- superpathway of phospholipid biosynthesis I (bacteria): 1, 2
- Peptidoglycan Metabolism: 1, 1
- Pentose and glucuronate interconversions: 1, 1
- superoxide radicals degradation: 1, 1
- TCA cycle VII (acetate-producers): 1, 1
- Nitrogen metabolism: 1, 1
- Galactose metabolism: 1, 3
- Oxidoreduction of electron transfer metabolites: 1, 14
- rubber biosynthesis: 1, 1
- heterolactic fermentation: 1, 2
- ATP biosynthesis: 1, 5
- ophiobolin F biosynthesis: 1, 2
- Quinone Biosynthesis: 1, 2
- Carbon fixation in photosynthetic organisms: 1, 1
- Carbon fixation pathways in prokaryotes: 1, 2
- Nucleotide Metabolism: 1, 1
- superpathway of histidine, purine, and pyrimidine biosynthesis: 1, 1
- superpathway of purine nucleotides de novo biosynthesis II: 1, 1
- pentose phosphate pathway (oxidative branch) I: 1, 1
- Transport, periplasmatic: 1, 1
- Benzoate degradation: 1, 1
- Phenylalanine metabolism: 1, 2
- Threonine and Lysine Metabolism: 1, 0
- Transport, extracellular: 1, 0
- L-leucine degradation I: 1, 0
- Valine, leucine, and isoleucine metabolism: 1, 0
- L-isoleucine degradation I: 1, 0
- Fatty acid synthesis: 1, 0
- L-lysine biosynthesis I: 1, 0
- long-chain fatty acid activation: 1, 0
- Lipids: 1, 0
- Toluene degradation: 1, 0

Biomass reaction GramNegativeBiomass auto biomass: 35.5403 H2O + 40.1102 ATP + 0.00309647 NAD + 0.00309647 NADP + 0.00309647 CoA + 0.00309647 FAD + 0.00309647 Pyridoxal phosphate + 0.00309647 S-Adenosyl-L-methionine + 0.219088 L-Glutamate + 0.00309647 Heme + 0.00309647 Mn2+ + 0.50987 Glycine + 0.00309647 Zn2+ + 0.427934 L-Alanine + 0.135407 GTP + 0.285438 L-Lysine + 0.200831 L-Aspartate + 0.00309647 GSH + 0.00309647 Sulfate + 0.246697 L-Arginine + 0.0841036 CTP + 0.219088 L-Glutamine + 0.179456 L-Serine + 0.00309647 TPP + 0.00309647 Cu2+ + 0.127801 L-Methionine + 0.0908319 UTP + 0.00309647 Ca2+ + 0.0472019 L-Tryptophan + 0.154519 L-Phenylalanine + 0.120677 L-Tyrosine + 0.0761465 L-Cysteine + 0.00309647 Tetrahydrofolate + 0.00309647 Cl- + 0.375389 L-Leucine + 0.017784 dATP + 0.00309647 Putrescine + 0.0792636 L-Histidine + 0.184355 L-Proline + 0.200831 L-Asparagine + 0.00309647 Co2+ + 0.352233 L-Valine + 0.211073 L-Threonine + 0.00309647 Calomide + 0.00309647 10-Formyltetrahydrofolate + 0.00309647 K+ + 0.00309647 Riboflavin + 0.0142592 dGTP + 0.00309647 Mg + 0.00309647 Spermidine + 0.241799 L-Isoleucine + 0.00309647 5-Methyltetrahydrofolate + 0.0142592 dCTP + 0.017784 TTP + 0.00309647 Siroheme + 0.0250106 Bactoprenyl diphosphate + 0.00309647 Fe2+ + 0.00309647 fe3 + 0.00309647 ACP + 0.00309647 2-Demethylmenaquinone 8 + 0.0250106 core oligosaccharide lipid A + 0.00309647 Menaquinone 8 + 0.010648 phosphatidylethanolamine dioctadecanoyl + 0.010648 Phosphatidylglycerol dioctadecanoyl + 0.00309647 Ubiquinone-8 + 0.0250106 Peptidoglycan polymer (n subunits) + 0.010648 Diisoheptadecanoylphosphatidylethanolamine + 0.010648 Dianteisoheptadecanoylphosphatidylethanolamine + 0.010648 Diisoheptadecanoylphosphatidylglycerol + 0.010648 Dianteisoheptadecanoylphosphatidylglycerol + 0.010648 Stearoylcardiolipin (B. subtilis) + 0.010648 Isoheptadecanoylcardiolipin (B. subtilis) + 0.010648 Anteisoheptadecanoylcardiolipin (B. subtilis) + Protein biosynthesis + DNA replication + RNA transcription => 40 ADP + 39.9969 Phosphate + 0.484604 PPi + 40 H+ + 0.00309647 Dimethylbenzimidazole + 0.00309647 Cobinamide + Biomass + 0.00309647 apo-ACP + 0.0250106 Peptidoglycan polymer (n-1 subunits)